Organism: Sus scrofa

Ligands in cell-cell communication lists:
AGRN: listed by ConnectomeDB2025; inferred from the human pair; PMID 8653787
BMP4: listed by ConnectomeDB2025; inferred from the human pair; PMID 27601729
COLQ: listed by ConnectomeDB2025; inferred from the human pair; PMID 15159418
WNT11: listed by ConnectomeDB2025; inferred from the human pair; PMID 22309736
WNT9A: listed by ConnectomeDB2025; inferred from the human pair; PMID 22309736

Receptor: MUSK